Organism: Rattus norvegicus (translated from human by orthology)
Evidence: text mining, prediction, high-throughput screens or automatic expansion of pathway diagrams; not curated as such by hand

Text-mined or predicted regulation:
1. A6HC66 regulates transcription of [this gene product] [PAZAR, DoRothEA confidence D; PMID 21447827]
2. Atf3 (Cyclic AMP-dependent transcription factor ATF-3) induces transcription of [this gene product] [ExTRI; PMID 19374863]
3. E2f4 regulates transcription of [this gene product] [HTRIdb, PAZAR, DoRothEA confidence D; PMID 17531812]
4. Esr1 regulates transcription of [this gene product] [HTRIdb, PAZAR, DoRothEA confidence D; PMID 18414489]
5. Jun (Transcription factor Jun) induces transcription of [this gene product] [ExTRI; PMID 11903046]
6. Kat7 (Histone acetyltransferase KAT7) induces transcription of [this gene product] [ExTRI; PMID 24750026]
7. Nfe2l2 (Nuclear factor erythroid 2-related factor 2) regulates transcription of [this gene product] [PAZAR, DoRothEA confidence D; PMID 10913165]
8. Sp1 (Transcription factor Sp1) induces transcription of [this gene product] [ExTRI; PMID 1381357]
9. Tp53 (Cellular tumor antigen p53) induces transcription of [this gene product] [ExTRI, GEREDB, PAZAR, DoRothEA confidence D; PMID 18372207]
10. Transcription factors without a cited paper, each regulates transcription of [this gene product]: A0A8I5ZMQ8, A6JL80, Egr1, Ets1, Fos, Foxa1, Gata3, Mitf, Tal1, Tfap2c [PAZAR, DoRothEA confidence D]; A6JNT8, Ebf1, Ep300, Gata1, Hnf4g, Maff, Nr3c1 [ENCODE-proximal]; Hnf4a [ENCODE-proximal, PAZAR, DoRothEA confidence D]; Nr1h2, Zfp318 [ReMap, DoRothEA confidence D]; Spi1 [ARACNe-GTEx, PAZAR, DoRothEA confidence D]

Target: A0A8I5ZMC0
Identifier: A0A8I5ZMC0